AGORA2 Campylobacter subantarcticus LMG 24377: Histidine metabolism
Organism: Campylobacter subantarcticus LMG 24377
11 reactions and 11 genes.

1. ATP phosphoribosyltransferase, EC 2.4.2.17
   ATP + 5-Phospho-alpha-D-ribose 1-diphosphate => Diphosphate + 1-(5-Phosphoribosyl)-ATP  (cytosol)
   Genes: CSUB8523_RS00500

2. phosphoribosyl-ATP pyrophosphatase, EC 3.6.1.31
   Water + 1-(5-Phosphoribosyl)-ATP => proton + Diphosphate + 1-(5-Phosphoribosyl)-AMP  (cytosol)
   Genes: CSUB8523_RS00545 and CSUB8523_RS00545

3. phosphoribosyl-AMP cyclohydrolase, EC 3.5.4.19
   Water + 1-(5-Phosphoribosyl)-AMP => 1-(5-Phosphoribosyl)-5-[(5-phosphoribosylamino)methylideneamino]imidazole-4-carboxamide  (cytosol)
   Genes: CSUB8523_RS00545 and CSUB8523_RS00545

4. 1-(5-phosphoribosyl)-5-[(5-phosphoribosylamino)methylideneamino)imidazole-4-carboxamide isomerase, EC 5.3.1.16
   1-(5-Phosphoribosyl)-5-[(5-phosphoribosylamino)methylideneamino]imidazole-4-carboxamide <=> 5-[(5-phospho-1-deoxyribulos-1-ylamino)methylideneamino]-1-(5-phosphoribosyl)imidazole-4-carboxamide  (cytosol)
   Genes: CSUB8523_RS00530

5. Imidazole-glycerol-3-phosphate synthase, EC 2.4.2.-
   L-glutamine + 5-[(5-phospho-1-deoxyribulos-1-ylamino)methylideneamino]-1-(5-phosphoribosyl)imidazole-4-carboxamide => 5-Amino-1-(5-Phospho-D-ribosyl)imidazole-4-carboxamide + D-erythro-1-(Imidazol-4-yl)glycerol 3-phosphate + L-glutamate + proton  (cytosol)
   Genes: (CSUB8523_RS00540 or CSUB8523_RS08050) and (CSUB8523_RS00525 or CSUB8523_RS08055)

6. imidazoleglycerol-phosphate dehydratase, EC 4.2.1.19
   D-erythro-1-(Imidazol-4-yl)glycerol 3-phosphate => Water + 3-(Imidazol-4-yl)-2-oxopropyl phosphate  (cytosol)
   Genes: CSUB8523_RS00510

7. Histidinol-phosphate aminotransferase (EC 2.6.1.9)
   2-Oxoglutarate + L-Histidinol phosphate <=> L-glutamate + 3-(Imidazol-4-yl)-2-oxopropyl phosphate  (cytosol)
   Genes: CSUB8523_RS08210 and CSUB8523_RS08210

8. histidinol-phosphatase, EC 3.1.3.15
   Water + L-Histidinol phosphate => L-Histidinol + hydrogenphosphate  (cytosol)
   Genes: CSUB8523_RS00510

9. L-histidinol:NAD+ oxidoreductase
   L-Histidinol + Nicotinamide adenine dinucleotide <=> proton + L-Histidinal + Nicotinamide adenine dinucleotide - reduced  (cytosol)
   Genes: CSUB8523_RS00505

10. L-histidinal:NAD+ oxidoreductase
   Water + L-Histidinal + Nicotinamide adenine dinucleotide => 2 proton + L-histidine + Nicotinamide adenine dinucleotide - reduced  (cytosol)
   Genes: CSUB8523_RS00505

11. iad[c] amidohydrolase, EC 3.5.1.4
   Water + Indole-3-acetamide => indole-3-acetate + Ammonium  (cytosol)
   Genes: CSUB8523_RS05830

Genes: CSUB8523_RS00500, CSUB8523_RS00505, CSUB8523_RS00510, CSUB8523_RS08210, CSUB8523_RS00540, CSUB8523_RS08050, CSUB8523_RS00525, CSUB8523_RS08055, CSUB8523_RS05830, CSUB8523_RS00545, CSUB8523_RS00530